Glycine biosynthesis in Cohnella lubricantis

Class: Amino-acid biosynthesis. Proteins placed by automatic annotation (unreviewed entries).

Sub-pathway: glycine from L-serine
Step 1 of 1: glycine hydroxymethyltransferase (EC 2.1.2.1). Genes: glyA (H4Q31_05325, A0A841T9L7)
  (6R)-5,10-methylene-5,6,7,8-tetrahydrofolate + glycine + H2O = (6S)-5,6,7,8-tetrahydrofolate + L-serine [RHEA:15481]
